Organism: Mus musculus (translated from human by orthology)
Evidence: text mining, prediction, high-throughput screens or automatic expansion of pathway diagrams; not curated as such by hand

Text-mined or predicted regulation:
1. Transcription factors without a cited paper, each regulates transcription of [this gene product]: Cebpa, Ctcf, E2f4, Gata2, Stat1, Tfap2c [PAZAR, DoRothEA confidence D]

Target: Hspa4l
Identifier: P48722
Protein name: Heat shock 70 kDa protein 4L